Pathway: Aminobenzoate degradation - Mycolicibacterium helvum
KEGG pathway mhev00627
Organism: Mycolicibacterium helvum (Prokaryotes > Bacteria > Actinomycetota > Mycolicibacterium)
Derived from the reference map by orthology, which does not show that the pathway is active here.
Class: Metabolism > Xenobiotics biodegradation and metabolism

Reactions
Benzoyl phosphate => Benzoate. Benzoyl phosphate + H2O <=> Benzoate + Orthophosphate (R01421, EC 3.6.1.7). Catalysed by acylphosphatase: acyP (MHEL_42950).
4-Hydroxyphenylglyoxylate => 4-Hydroxybenzaldehyde. 4-Hydroxyphenylglyoxylate <=> 4-Hydroxybenzaldehyde + CO2 (R02672, EC 4.1.1.7). Catalysed by benzoylformate decarboxylase: mdlC (MHEL_50800).
alpha-Oxo-benzeneacetic acid => Benzaldehyde. alpha-Oxo-benzeneacetic acid <=> Benzaldehyde + CO2 (R01764, EC 4.1.1.7). Catalysed by benzoylformate decarboxylase: mdlC.
Crotonoyl-CoA => (S)-3-Hydroxybutanoyl-CoA. (S)-3-Hydroxybutanoyl-CoA <=> Crotonoyl-CoA + H2O (R03026, EC 4.2.1.17). Catalysed by enoyl-CoA hydratase: MHEL_04010, echA8 (MHEL_10500), echA17 (MHEL_41870), echA12 (MHEL_48830).
Thiobenzamide => Thiobenzamide S-oxide. Thiobenzamide + Oxygen + NADPH + H+ <=> Thiobenzamide S-oxide + NADP+ + H2O (R07836, EC 1.14.13.-). Catalysed by monooxygenase: ethA (MHEL_24020), MHEL_40860.
Thiobenzamide S-oxide => Thiobenzamide S,S-dioxide. Thiobenzamide S-oxide + NADPH + H+ + Oxygen <=> Thiobenzamide S,S-dioxide + NADP+ + H2O (R07837, EC 1.14.13.-). Catalysed by monooxygenase: ethA, MHEL_40860.
Benzamide => Benzoate. Benzamide + H2O <=> Benzoate + Ammonia (R05590, EC 3.5.1.4). Catalysed by amidase: amiA2 (MHEL_00940), amiB2 (MHEL_07600), MHEL_30370, MHEL_31610, amiC (MHEL_43930), amiD (MHEL_50980), MHEL_52000.
o-Methoxyphenol => Catechol. o-Methoxyphenol + [Reduced NADPH---hemoprotein reductase] + Oxygen <=> Catechol + [Oxidized NADPH---hemoprotein reductase] + Formaldehyde + H2O (R12301, EC 1.14.14.-). Catalysed by aromatic O-demethylase, cytochrome P450 subunit: MHEL_01540.
